Ubiquinone biosynthesis in Diplocarpon coronariae

Class: Cofactor biosynthesis. Proteins placed by automatic annotation (unreviewed entries).

Member: 2-methoxy-6-polyprenyl-1,4-benzoquinol methylase (EC 2.1.1.201). Genes: COQ5 (B2J93_3374, A0A218ZB64)
  a 2-methoxy-6-(all-trans-polyprenyl)benzene-1,4-diol + S-adenosyl-L-methionine = a 5-methoxy-2-methyl-3-(all-trans-polyprenyl)benzene-1,4-diol + S-adenosyl-L-homocysteine + H(+) [RHEA:28286]
Member: 3-demethylubiquinol 3-O-methyltransferase (EC 2.1.1.64); polyprenyldihydroxybenzoate methyltransferase (EC 2.1.1.114). Genes: COQ3 (B2J93_6680, A0A218ZHM7)
  a 3-demethylubiquinol + S-adenosyl-L-methionine = a ubiquinol + S-adenosyl-L-homocysteine + H(+) [RHEA:44380]
  a 3-demethylubiquinone + S-adenosyl-L-methionine = a ubiquinone + S-adenosyl-L-homocysteine [RHEA:81215]
  a 3,4-dihydroxy-5-(all-trans-polyprenyl)benzoate + S-adenosyl-L-methionine = a 4-hydroxy-3-methoxy-5-(all-trans-polyprenyl)benzoate + S-adenosyl-L-homocysteine + H(+) [RHEA:44452]
Member: 3-demethoxyubiquinol 3-hydroxylase (EC 1.14.99.60). Genes: COQ7 (B2J93_3920, A0A218YYA1)
  a 5-methoxy-2-methyl-3-(all-trans-polyprenyl)benzene-1,4-diol + AH2 + O2 = a 3-demethylubiquinol + A + H2O [RHEA:50908]
Member: 4-hydroxy-3-methoxy-5-polyprenylbenzoate decarboxylase (EC 4.1.1.130). Genes: COQ4 (B2J93_25, A0A218ZGQ1)
  a 4-hydroxy-3-methoxy-5-(all-trans-polyprenyl)benzoate + H(+) = a 2-methoxy-6-(all-trans-polyprenyl)phenol + CO2 [RHEA:81179]
Member: 4-hydroxy-3-polyprenylbenzoate 5-hydroxylase (EC 1.14.15.45); 2-methoxy-6-polyprenylphenol 4-hydroxylase (EC 1.14.15.46). Genes: COQ6 (B2J93_258, A0A218YZQ8)
  a 4-hydroxy-3-(all-trans-polyprenyl)benzoate + 2 reduced [2Fe-2S]-[ferredoxin] + O2 + 2 H(+) = a 3,4-dihydroxy-5-(all-trans-polyprenyl)benzoate + 2 oxidized [2Fe-2S]-[ferredoxin] + H2O [RHEA:81195]
  a 2-methoxy-6-(all-trans-polyprenyl)phenol + 2 reduced [2Fe-2S]-[ferredoxin] + O2 + 2 H(+) = a 2-methoxy-6-(all-trans-polyprenyl)benzene-1,4-diol + 2 oxidized [2Fe-2S]-[ferredoxin] + H2O [RHEA:81183]
Other members. Genes: B2J93_4900 (A0A218ZEV6)
